Tetrahydrofolate interconversion in Agrobacterium bohemicum

Class: One-carbon metabolism. Proteins placed by automatic annotation (unreviewed entries).

Member: glycine hydroxymethyltransferase (EC 2.1.2.1); D-alanine 2-hydroxymethyltransferase (EC 2.1.2.7). Genes: glyA (ATO67_05610, A0A135P3X6)
  (6R)-5,10-methylene-5,6,7,8-tetrahydrofolate + glycine + H2O = (6S)-5,6,7,8-tetrahydrofolate + L-serine [RHEA:15481]
  (6R)-5,10-methylene-5,6,7,8-tetrahydrofolate + D-alanine + H2O = 2-methylserine + (6S)-5,6,7,8-tetrahydrofolate [RHEA:10064]
Member: methylenetetrahydrofolate reductase (NADH) (EC 1.5.1.54); methylenetetrahydrofolate reductase [NAD(P)H] (EC 1.5.1.20). Genes: ATO67_05050 (A0A135P3L6)
  (6S)-5-methyl-5,6,7,8-tetrahydrofolate + NAD(+) = (6R)-5,10-methylene-5,6,7,8-tetrahydrofolate + NADH + H(+) [RHEA:19821]
Member: methylenetetrahydrofolate dehydrogenase (NADP(+)) (EC 1.5.1.5); methenyltetrahydrofolate cyclohydrolase (EC 3.5.4.9). Genes: folD (ATO67_11325, A0A135NZN8)
  (6R)-5,10-methylene-5,6,7,8-tetrahydrofolate + NADP(+) = (6R)-5,10-methenyltetrahydrofolate + NADPH [RHEA:22812]
  (6R)-5,10-methenyltetrahydrofolate + H2O = (6R)-10-formyltetrahydrofolate + H(+) [RHEA:23700]
